CDP-diacylglycerol biosynthesis in Elaphomyces granulatus

Class: Phospholipid metabolism. Proteins placed by automatic annotation (unreviewed entries).

Sub-pathway: CDP-diacylglycerol from sn-glycerol 3-phosphate
Step 3 of 3: phosphatidate cytidylyltransferase (EC 2.7.7.41). Genes: Egran_01079 (A0A232M490)
  a 1,2-diacyl-sn-glycero-3-phosphate + CTP + H(+) = a CDP-1,2-diacyl-sn-glycerol + diphosphate [RHEA:16229]

Not placed at a step:
Other members. Genes: Egran_05068 (A0A232LSR0)
